L-serine biosynthesis in Paenibacillus popilliae ATCC 14706

Class: Amino-acid biosynthesis. Proteins placed by automatic annotation (unreviewed entries).

Sub-pathway: L-serine from 3-phospho-D-glycerate
Step 1 of 3: phosphoglycerate dehydrogenase (EC 1.1.1.95); 2-oxoglutarate reductase (EC 1.1.1.399). Genes: PPOP_1249 (M9L963)
  (2R)-3-phosphoglycerate + NAD(+) = 3-phosphooxypyruvate + NADH + H(+) [RHEA:12641]
  (R)-2-hydroxyglutarate + NAD(+) = 2-oxoglutarate + NADH + H(+) [RHEA:49612]
Step 2 of 3: phosphoserine transaminase (EC 2.6.1.52). Genes: serC (PPOP_2100, M9LI97)
  O-phospho-L-serine + 2-oxoglutarate = 3-phosphooxypyruvate + L-glutamate [RHEA:14329]
  4-(phosphooxy)-L-threonine + 2-oxoglutarate = (R)-3-hydroxy-2-oxo-4-phosphooxybutanoate + L-glutamate [RHEA:16573]
